Pathway: ABC transporters - Candidatus Campbellbacteria bacterium GW2011_OD1_34_28
KEGG pathway cgw02010
Organism: Candidatus Campbellbacteria bacterium GW2011_OD1_34_28 (Prokaryotes > Bacteria > Bacteria incertae sedis > Bacteria candidate phyla)
Derived from the reference map by orthology, which does not show that the pathway is active here.
Only part of this genome's gene assignments is listed here.
Class: Environmental Information Processing > Membrane transport

The ATP-binding cassette (ABC) transporters form one of the largest known protein families, and are widespread in bacteria, archaea, and eukaryotes. They couple ATP hydrolysis to active transport of a wide variety of substrates such as ions, sugars, lipids, sterols, peptides, proteins, and drugs. The structure of a prokaryotic ABC transporter usually consists of three components; typically two integral membrane proteins each having six transmembrane segments, two peripheral proteins that bind and hydrolyze ATP, and a periplasmic (or lipoprotein) substrate-binding protein. Many of the genes for the three components form operons as in fact observed in many bacterial and archaeal genomes. On the other hand, in a typical eukaryotic ABC transporter, the membrane spanning protein and the ATP-binding protein are fused, forming a multi-domain protein with the membrane-spanning domain (MSD) and the nucleotide-binding domain (NBD).

Interactions and regulation (reference wiring, genes placed by orthology):
* L-Valine/L-Leucine/L-Isoleucine is linked to UR58_C0001G0177 [livK]/UR58_C0001G0186 [livK] (relation type not given).

Genes:
* UR58_C0001G0177: ABC-type branched-chain amino acid transport system, periplasmic component, branched-chain amino acid transport system substrate-binding protein [K01999]
* UR58_C0001G0186: amino acid ABC transporter substrate-binding protein, branched-chain amino acid transport system substrate-binding protein [K01999]
